Heme A biosynthesis in Limimaricola cinnabarinus LL-001

Class: Porphyrin-containing compound metabolism. Proteins placed by automatic annotation (unreviewed entries).

Sub-pathway: heme A from heme O
Step 1 of 1: heme a synthase (EC 1.17.99.9). Genes: ctaA (MBELCI_2168, U2YLW5)
  Fe(II)-heme o + 2 A + H2O = Fe(II)-heme a + 2 AH2 [RHEA:63388]
